Organism: Cyanidioschyzon merolae
Source: MapMan bin assignment (Mercator4 X4, Ensembl Plants 39)

Genes assigned to this bin (1):
- CYME_CMS131C (unknown protein for iron-sulfur cluster formation sufE)

MapMan bin: Coenzyme metabolism > iron-sulfur cluster assembly machineries > plastidial SUF system > assembly phase > SUF-E2/-E3 component
Identifier: 7.11.1.1.6
Parent bin: Coenzyme metabolism > iron-sulfur cluster assembly machineries > plastidial SUF system > assembly phase
